phosphatidylcholine biosynthesis I

Organism: Camellia sinensis
Source: TeaCyc enzyme list, placed on PMN pathways by enzyme name (computationally predicted pathway/genome database)

Identifier: PWY3O-450
Synonyms: CDP-choline pathway; Kennedy pathway
Pathway class: Phosphatidylcholine Biosynthesis
Evidence in the reference record: author statement, computational
References: PMID 16807089

Summary (from the reference record of this pathway):
General Background Phosphatidylcholine is one of the major constituents of membrane phospholipids in eukaryotes (see superpathway of phospholipid biosynthesis II (plants)). It is also present in the membranes of some bacteria. The phosphatidylcholine biosynthetic pathways vary among different organisms. At least four alternative routes have been reported in plants (see 1-4 below, [PMID 16666397, 16666464, 11115895, 7998981, 15147879]). Additional routes were reported in animals and yeast (see 1 and 5 below, [PMID 438165, 16246068] and reviewed in [PMID 18204095, 17010666]) and bacteria (see 1, 5 and 6 below, [PMID 10858449, 14756787] and reviewed in [PMID 14663079, 20656373]). 1) The first pathway (depicted here) is a branch of the Kennedy pathway for the de novo biosynthesis of phosphatidylethanolamine (a phosphatidylethanolamine) and phosphatidylcholine (a phosphatidylcholine) in eukaryotes (reviewed in [PMID 20503434]) (see also phosphatidylethanolamine biosynthesis II). 2) The second pathway (phosphatidylcholine biosynthesis II) depends on three consecutive N-methylation steps that are carried out on phospho-bases, phosphoethanolamine, phospho-N-methylethanolamine, and phospho-N-dimethylethanolamine. 3) The third pathway (phosphatidylcholine biosynthesis III) depends on an initial N-methylation with phospho-base phosphoethanolamine, and followed by two downstream N-methylations on phosphatidyl-bases, phosphatidyl-N-methylethanolamine and phosphatidyl-N-dimethylethanolamine. In plants, phosphatidyl-N-methylethanolamine is believed to be derived from CDP-methylethanolamine, whereas in animals, it is a direct methylation product from phosphatidylethanolamine [PMID 438165]. 4) The fourth pathway (phosphatidylcholine biosynthesis IV) depends on two N-methylations with phospho-base phosphoethanolamine and phospho-N-methylethanolamine, followed by a downstream N-methylation on phosphatidyl-base phosphatidyl-N-dimethylethanolamine. 5) The fifth pathway (phosphatidylcholine biosynthesis V) depends on the direct conversion of the phosphatidyl-base phosphatidylethanolamine to phosphatidylcholine by successive methylations. 6) The sixth pathway (phosphatidylcholine biosynthesis VI) involves a one-step direct condensation of choline with CDP-diacylglycerol to form phosphatidylcholine by the bacterial enzyme phosphatidylcholine synthase (EC 2.7.8.24). About This Pathway This pathway depends on choline kinase and on the availability of choline. Animals obtain choline, an essential nutrient, primarily from the diet. They can also produce choline by conversion of phosphatidylethanolamine to phosphatidylcholine (see 5 above) followed by catabolism of phosphatidylcholine to choline (see pathway phospholipases) (reviewed in [PMID 18204095]). The yeast Saccharomyces cerevisiae also utilizes the pathway shown here, although the methylation pathway shown in phosphatidylcholine biosynthesis V is its primary pathway. In the pathway shown here, either exogenous choline is taken up by active transport, or endogenous choline can be obtained from phosphatidylcholine turnover (reviewed in [PMID 17010666, 16246068]). It is generally accepted that plants produce phosphatidylcholine via a mixed CDP-choline and methylation pathway (in [PMID 15147879]) (see pathway superpathway of phosphatidylcholine biosynthesis). Choline kinase activity has been reported from a number of plants such as Arabidopsis [PMID 15147879], soybean [PMID 8934624] and castor bean [PMID 2925673]. In Arabidopsis, this pathway is significant when the plants are under salt stress [PMID 2925673]. In addition, this pathway has been identified in the bacterium Treponema denticola [PMID 14756787].

Reaction steps:
1. choline + ATP => H+ + phosphocholine + ADP (EC 2.7.1.32; CHOLINE-KINASE-RXN)
   enzyme: choline kinase, encoded by CSS0001810
2. H+ + phosphocholine + CTP => CDP-choline + diphosphate (EC 2.7.7.15; 2.7.7.15-RXN)
   enzyme: CTP:phosphocholine cytidylyltransferase, encoded by CSS0020114, CSS0018908
3. a 1,2-diacyl-sn-glycerol + CDP-choline => a phosphatidylcholine + CMP + H+ (EC 2.7.8.2; RXN-5781)
   enzyme: diacylglycerol cholinephosphotransferase, encoded by CSS0020278, CSS0041932, CSS0043041, CSS0029540, CSS0044755, CSS0033249

Genes (9): CSS0001810, CSS0020114, CSS0018908, CSS0020278, CSS0041932, CSS0043041, CSS0029540, CSS0044755, CSS0033249
